Oxidoreductases: acting on the CH-NH group of donors (EC 1.5) in the metabolic network seed_Seed206672_1 of Bifidobacterium longum (strain NCC 2705)

- L-Proline:NADP+ 5-oxidoreductase (rxn00931): L-proline + NADP(+) <=> (S)-1-pyrroline-5-carboxylate + NADPH + 2 H(+) [cytoplasm]. Genes: peg.870. EC 1.5.1.2
- L-Proline:NAD+ 5-oxidoreductase (rxn00929): L-proline + NAD(+) <=> NADH + (S)-1-pyrroline-5-carboxylate + 2 H(+) [cytoplasm]. Genes: peg.870. EC 1.5.1.2
- 5-methyltetrahydrofolate:NAD+ oxidoreductase (rxn04954): NADH + (6R)-5,10-methylene-5,6,7,8-tetrahydrofolate + H(+) <=> (6S)-5-methyl-5,6,7,8-tetrahydrofolate + NAD(+) [cytoplasm]. Genes: peg.743. EC 1.5.1.54
- 5-methyltetrahydrofolate:NADP+ oxidoreductase (rxn00910): (6R)-5,10-methylene-5,6,7,8-tetrahydrofolate + NADPH + H(+) <=> (6S)-5-methyl-5,6,7,8-tetrahydrofolate + NADP(+) [cytoplasm]. Genes: peg.743. EC 1.5.1.53, 1.5.1.20
- 5,10-methylenetetrahydrofolate:NADP+ oxidoreductase (rxn00907): (6R)-5,10-methylene-5,6,7,8-tetrahydrofolate + NADP(+) <=> (6R)-5,10-methenyltetrahydrofolate + NADPH [cytoplasm]. Genes: peg.932. EC 1.5.1.5
- 5,6,7,8-tetrahydrofolate:NADP+ oxidoreductase (rxn00686): (6S)-5,6,7,8-tetrahydrofolate + NADP(+) <=> NADPH + H(+) + 7,8-dihydrofolate [cytoplasm]. Genes: peg.1584. EC 1.5.1.3
- dihydrofolate:NADP+ oxidoreductase (rxn01602): NADP(+) + 7,8-dihydrofolate <=> NADPH + H(+) + folate [cytoplasm]. Genes: peg.1584. EC 1.5.1.3
